A KEGG organism pathway
Organism: Lotus japonicus (Eukaryotes > Plants > Eudicots > Pea family)
Derived from the reference map by orthology, which does not show that the pathway is active here.

Reactions
2-Aminoethylphosphonate => CMP-2-aminoethylphosphonate. CTP + 2-Aminoethylphosphonate <=> Diphosphate + CMP-2-aminoethylphosphonate (R04247, EC 2.7.7.14). Catalysed by ethanolamine-phosphate cytidylyltransferase: Lj1g3v2580590.1, Lj1g3v2580590.2, Lj4g3v3015090.1.
CMP-2-aminoethylphosphonate => Diacylglyceryl-2-aminoethylphosphonate. CMP-2-aminoethylphosphonate + 1,2-Diacyl-sn-glycerol <=> CMP + Diacylglyceryl-2-aminoethylphosphonate (R04920, EC 2.7.8.1). Catalysed by ethanolaminephosphotransferase: Lj4g3v0149480.2, Lj2g3v1196530.2, Lj2g3v1196530.3.
N-Trimethyl-2-aminoethylphosphonate => CMP-N-trimethyl-2-aminoethylphosphonate. CTP + N-Trimethyl-2-aminoethylphosphonate <=> Diphosphate + CMP-N-trimethyl-2-aminoethylphosphonate (R02590, EC 2.7.7.15). Catalysed by choline-phosphate cytidylyltransferase: Lj2g3v3341860.1, Lj6g3v1392580.1, Lj6g3v1412690.1.

Name of this pathway: Phosphonate and phosphinate metabolism - Lotus japonicus
KEGG pathway lja00440
Class: Metabolism > Metabolism of other amino acids
